A KEGG organism pathway
Organism: Exiguobacterium sp. U13-1 (Prokaryotes > Bacteria > Bacilli > Exiguobacterium)
The steps and any description are KEGG's general ones. This genome's genes are matched to them by orthology.

[Reaction sequence 1 (genes listed for only part of it)]
1. GTP => Formamidopyrimidine nucleoside triphosphate. GTP + H2O <=> Formamidopyrimidine nucleoside triphosphate (R00428, EC 3.5.4.16). Catalysed by GTP cyclohydrolase IB: ESP131_03610.
2. Formamidopyrimidine nucleoside triphosphate => 2,5-Diaminopyrimidine nucleoside triphosphate. Formamidopyrimidine nucleoside triphosphate + H2O <=> 2,5-Diaminopyrimidine nucleoside triphosphate + Formate (R05046, EC 3.5.4.16). Catalysed by GTP cyclohydrolase IB: ESP131_03610.
3. 2,5-Diaminopyrimidine nucleoside triphosphate <=> 2,5-Diamino-6-(5'-triphosphoryl-3',4'-trihydroxy-2'-oxopentyl)-amino-4-oxopyrimidine (R05048, EC 3.5.4.16). Catalysed by GTP cyclohydrolase IB: ESP131_03610.
4. 2,5-Diamino-6-(5'-triphosphoryl-3',4'-trihydroxy-2'-oxopentyl)-amino-4-oxopyrimidine => 7,8-Dihydroneopterin 3'-triphosphate. 7,8-Dihydroneopterin 3'-triphosphate + H2O <=> 2,5-Diamino-6-(5'-triphosphoryl-3',4'-trihydroxy-2'-oxopentyl)-amino-4-oxopyrimidine (R04639, EC 3.5.4.16). Catalysed by GTP cyclohydrolase IB: ESP131_03610.
5. 7,8-Dihydroneopterin 3'-triphosphate => Dihydroneopterin phosphate. Reaction R04638. No gene is listed for this step.
6. Dihydroneopterin phosphate => 7,8-Dihydroneopterin. Reaction R04621. No gene is listed for this step.
- Alternative to steps 5-6: 7,8-Dihydroneopterin 3'-triphosphate => 7,8-Dihydroneopterin. 7,8-Dihydroneopterin 3'-triphosphate + 3 H2O <=> 7,8-Dihydroneopterin + 3 Orthophosphate (R04620, EC 3.1.3.1). Catalysed by alkaline phosphatase: ESP131_03815, ESP131_00415.
7. 7,8-Dihydroneopterin => 6-(Hydroxymethyl)-7,8-dihydropterin. 7,8-Dihydroneopterin <=> Glycolaldehyde + 6-(Hydroxymethyl)-7,8-dihydropterin (R03504, EC 4.1.2.25). Catalysed by 7,8-dihydroneopterin aldolase/epimerase/oxygenase: ESP131_02630.
8. 6-(Hydroxymethyl)-7,8-dihydropterin => 6-Hydroxymethyl-7,8-dihydropterin diphosphate. ATP + 6-(Hydroxymethyl)-7,8-dihydropterin <=> AMP + 6-Hydroxymethyl-7,8-dihydropterin diphosphate (R03503, EC 2.7.6.3). Catalysed by 2-amino-4-hydroxy-6-hydroxymethyldihydropteridine diphosphokinase: ESP131_02635.
9. From the product of step 7: 6-(Hydroxymethyl)-7,8-dihydropterin => Dihydropteroate. 6-(Hydroxymethyl)-7,8-dihydropterin + 4-Aminobenzoate <=> Dihydropteroate + H2O (R03066, EC 2.5.1.15). Catalysed by dihydropteroate synthase: ESP131_02625.
10. From the product of step 8: 6-Hydroxymethyl-7,8-dihydropterin diphosphate => Dihydropteroate. 6-Hydroxymethyl-7,8-dihydropterin diphosphate + 4-Aminobenzoate <=> Diphosphate + Dihydropteroate (R03067, EC 2.5.1.15). Catalysed by dihydropteroate synthase: ESP131_02625.
11. Dihydropteroate => Dihydrofolate. ATP + Dihydropteroate + L-Glutamate <=> ADP + Orthophosphate + Dihydrofolate (R02237, EC 6.3.2.12, 6.3.2.17). Catalysed by dihydrofolate synthase / folylpolyglutamate synthase: ESP131_13980.
12. Dihydrofolate <=> Tetrahydrofolate. Tetrahydrofolate + NAD+ <=> Dihydrofolate + NADH + H+ (R00936, EC 1.5.1.3). Catalysed by dihydrofolate reductase: ESP131_12025. Alternatively: Tetrahydrofolate + NADP+ <=> Dihydrofolate + NADPH + H+ (R00939, EC 1.5.1.3). Catalysed by dihydrofolate reductase: ESP131_12025.

[Reaction sequence 2]
1. GTP => Formamidopyrimidine nucleoside triphosphate. Reaction R00428 (ESP131_03610), as in step 1 of reaction sequence 1.
2. Formamidopyrimidine nucleoside triphosphate => 2,5-Diaminopyrimidine nucleoside triphosphate. Reaction R05046 (ESP131_03610), as in step 2 of reaction sequence 1.
3. 2,5-Diaminopyrimidine nucleoside triphosphate => 2,5-Diamino-6-(5'-triphosphoryl-3',4'-trihydroxy-2'-oxopentyl)-amino-4-oxopyrimidine. Reaction R05048 (ESP131_03610), as in step 3 of reaction sequence 1.
4. 2,5-Diamino-6-(5'-triphosphoryl-3',4'-trihydroxy-2'-oxopentyl)-amino-4-oxopyrimidine => 7,8-Dihydroneopterin 3'-triphosphate. Reaction R04639 (ESP131_03610), as in step 4 of reaction sequence 1.
5. 7,8-Dihydroneopterin 3'-triphosphate => 6-Carboxy-5,6,7,8-tetrahydropterin. 7,8-Dihydroneopterin 3'-triphosphate + H2O <=> 6-Carboxy-5,6,7,8-tetrahydropterin + Acetaldehyde + Triphosphate (R09959, EC 4.1.2.50). Catalysed by 6-pyruvoyltetrahydropterin/6-carboxytetrahydropterin synthase: ESP131_01485.
6. 6-Carboxy-5,6,7,8-tetrahydropterin => 7-Carboxy-7-carbaguanine. 6-Carboxy-5,6,7,8-tetrahydropterin <=> 7-Carboxy-7-carbaguanine + Ammonia (R10002, EC 4.3.99.3). Catalysed by 7-carboxy-7-deazaguanine synthase: ESP131_01490.
7. 7-Carboxy-7-carbaguanine => 7-Cyano-7-carbaguanine. 2 ATP + Ammonia + 7-Carboxy-7-carbaguanine <=> 2 AMP + 2 Diphosphate + 7-Cyano-7-carbaguanine (R09978, EC 6.3.4.20). Catalysed by 7-cyano-7-deazaguanine synthase: ESP131_01480.
8. 7-Cyano-7-carbaguanine => 7-Aminomethyl-7-carbaguanine. 7-Aminomethyl-7-carbaguanine + 2 NADP+ <=> 7-Cyano-7-carbaguanine + 2 NADPH + 2 H+ (R07605, EC 1.7.1.13). Catalysed by 7-cyano-7-deazaguanine reductase: ESP131_01495.

[Further reactions]
- GTP => 2,5-Diamino-6-(5-phospho-D-ribosylamino)pyrimidin-4(3H)-one. GTP + 4 H2O <=> Formate + 2,5-Diamino-6-(5-phospho-D-ribosylamino)pyrimidin-4(3H)-one + 2 Orthophosphate (R00425, EC 3.5.4.25). Catalysed by 3,4-dihydroxy 2-butanone 4-phosphate synthase / GTP cyclohydrolase II: ESP131_00460.
- 7,8-Dihydroneopterin 3'-triphosphate => 6-Pyruvoyltetrahydropterin. 7,8-Dihydroneopterin 3'-triphosphate <=> 6-Pyruvoyltetrahydropterin + Triphosphate (R04286, EC 4.2.3.12). Catalysed by 6-pyruvoyltetrahydropterin/6-carboxytetrahydropterin synthase: ESP131_01485.
- 7,8-Dihydroneopterin => 7,8-Dihydroxanthopterin. 7,8-Dihydroneopterin + Oxygen <=> 7,8-Dihydroxanthopterin + Formate + Glycolaldehyde (R11037, EC 1.13.11.81). Catalysed by 7,8-dihydroneopterin aldolase/epimerase/oxygenase: ESP131_02630.
- 7,8-Dihydroneopterin <=> 7,8-Dihydromonapterin (R11073, EC 5.1.99.8). Catalysed by 7,8-dihydroneopterin aldolase/epimerase/oxygenase: ESP131_02630.
- Dihydrofolate <=> Folate. Dihydrofolate + NAD+ <=> Folate + NADH + H+ (R02235, EC 1.5.1.3). Catalysed by dihydrofolate reductase: ESP131_12025.
- Folate => Tetrahydrofolate. Tetrahydrofolate + 2 NAD+ <=> Folate + 2 NADH + 2 H+ (R00937, EC 1.5.1.3). Catalysed by dihydrofolate reductase: ESP131_12025.
- Tetrahydrofolate <=> THF-L-glutamate. ATP + Tetrahydrofolate + L-Glutamate <=> ADP + Orthophosphate + THF-L-glutamate (R00942, EC 6.3.2.17). Catalysed by dihydrofolate synthase / folylpolyglutamate synthase: ESP131_13980.
- Folate => Tetrahydrofolate. Tetrahydrofolate + 2 NADP+ <=> Folate + 2 NADPH + 2 H+ (R00940, EC 1.5.1.3). Catalysed by dihydrofolate reductase: ESP131_12025.
- Dihydrofolate <=> Folate. Dihydrofolate + NADP+ <=> Folate + NADPH + H+ (R02236, EC 1.5.1.3). Catalysed by dihydrofolate reductase: ESP131_12025.
- Tetrahydrobiopterin => 4a-Hydroxytetrahydrobiopterin. L-Phenylalanine + Tetrahydrobiopterin + Oxygen <=> L-Tyrosine + 4a-Hydroxytetrahydrobiopterin (R07211, EC 1.14.16.1). Catalysed by phenylalanine-4-hydroxylase: ESP131_07900.
- 4a-Hydroxytetrahydrobiopterin => Dihydrobiopterin. 4a-Hydroxytetrahydrobiopterin <=> Dihydrobiopterin + H2O (R04734, EC 4.2.1.96). Catalysed by 4a-hydroxytetrahydrobiopterin dehydratase: ESP131_01025.
- 7,8-Dihydrobiopterin => Tetrahydrobiopterin. Tetrahydrobiopterin + NADP+ <=> 7,8-Dihydrobiopterin + NADPH + H+ (R11765, EC 1.5.1.3). Catalysed by dihydrofolate reductase: ESP131_12025.
- 4-Amino-4-deoxychorismate => 4-Aminobenzoate. 4-Amino-4-deoxychorismate <=> 4-Aminobenzoate + Pyruvate (R05553, EC 4.1.3.38). Catalysed by 4-amino-4-deoxychorismate lyase: ESP131_02620.
- Chorismate => 4-Amino-4-deoxychorismate. Chorismate + 2 L-Glutamine + H2O <=> 4-Amino-4-deoxychorismate + 2 L-Glutamate + Ammonia (R12939, EC 2.6.1.123). Catalysed by 4-amino-4-deoxychorismate synthase (2-amino-4-deoxychorismate-forming) component II: ESP131_02615; 4-amino-4-deoxychorismate synthase (2-amino-4-deoxychorismate-forming) component I: ESP131_02610.
- THF-polyglutamate <=> THF-polyglutamate. ATP + THF-polyglutamate(n) + L-Glutamate <=> ADP + Orthophosphate + THF-polyglutamate(n+1) (R04241, EC 6.3.2.17). Catalysed by dihydrofolate synthase / folylpolyglutamate synthase: ESP131_13980.

This pathway is Folate biosynthesis - Exiguobacterium sp. U13-1.
KEGG pathway exu00790
Class: Metabolism > Metabolism of cofactors and vitamins

[Modules complete in this genome]
- Tetrahydrofolate biosynthesis, GTP => THF (M00126)
- PreQ1 biosynthesis, GTP => 7-Aminomethyl-7-deazaguanine (M00988)
